Organism: Vigna radiata var. radiata. Proteins placed by automatic annotation (unreviewed entries).

Sub-pathway: trans-cinnamate from L-phenylalanine
Step 1 of 1: phenylalanine ammonia-lyase (EC 4.3.1.24); phenylalanine/tyrosine ammonia-lyase (EC 4.3.1.25). Genes: LOC106764951 (A0A1S3UFT5), LOC106772062 (A0A1S3V5R9), LOC106772504 (A0A1S3V7U8), LOC106778742 (A0A1S3VVX4), LOC106755252 (A0A3P9QNZ6)
  L-phenylalanine = (E)-cinnamate + NH4(+) [RHEA:21384]

Pathway: trans-cinnamate biosynthesis (phenylpropanoid metabolism) in Vigna radiata var. radiata.
